L-isoleucine biosynthesis in Peptidiphaga gingivicola

Class: Amino-acid biosynthesis. Proteins placed by automatic annotation (unreviewed entries).

Sub-pathway: 2-oxobutanoate from L-threonine
Step 1 of 1: threonine ammonia-lyase (EC 4.3.1.19). Genes: ilvA (A4H34_01620, A0A179B2I0)
  L-threonine = 2-oxobutanoate + NH4(+) [RHEA:22108]

Sub-pathway: L-isoleucine from 2-oxobutanoate
Step 1 of 4: acetolactate synthase (EC 2.2.1.6). Genes: A4H34_10405 (A0A179B1A1), A4H34_10410 (A0A179B2L7)
  2 pyruvate + H(+) = (2S)-2-acetolactate + CO2 [RHEA:25249]
Step 2 of 4: ketol-acid reductoisomerase (NADP(+)) (EC 1.1.1.86); ketol-acid reductoisomerase [NAD(P)(+)] (EC 1.1.1.383). Genes: ilvC (A4H34_10400, A0A179B304)
  (2R)-2,3-dihydroxy-3-methylbutanoate + NADP(+) = (2S)-2-acetolactate + NADPH + H(+) [RHEA:22068]
  (2R,3R)-2,3-dihydroxy-3-methylpentanoate + NADP(+) = (S)-2-ethyl-2-hydroxy-3-oxobutanoate + NADPH + H(+) [RHEA:13493]
Step 3 of 4: dihydroxy-acid dehydratase (EC 4.2.1.9). Genes: ilvD (A4H34_10425, A0A179B264)
  (2R)-2,3-dihydroxy-3-methylbutanoate = 3-methyl-2-oxobutanoate + H2O [RHEA:24809]
  (2R,3R)-2,3-dihydroxy-3-methylpentanoate = (S)-3-methyl-2-oxopentanoate + H2O [RHEA:27694]
Step 4 of 4: branched-chain-amino-acid transaminase (EC 2.6.1.42). Genes: A4H34_10295 (A0A179B244)
  L-valine + 2-oxoglutarate = 3-methyl-2-oxobutanoate + L-glutamate [RHEA:24813]
  L-leucine + 2-oxoglutarate = 4-methyl-2-oxopentanoate + L-glutamate [RHEA:18321]
  L-isoleucine + 2-oxoglutarate = (S)-3-methyl-2-oxopentanoate + L-glutamate [RHEA:24801]
